Path2Models BMID000000141346: Ubiquinone and other terpenoid-quinone biosynthesis
Organism: Oryza sativa subsp. japonica
27 reactions and 37 genes.
The model assigns no subsystems; reactions are grouped by the KEGG pathway of their KEGG reaction, so a group may be only a fragment of its pathway. Arrows are two-way because the pipeline did not curate directions.

reaction | equation | compartment | EC | gene rule | PMID
MNXR32993_i: 4-(2-carboxyphenyl)-4-oxobutanoyl-CoA dehydratase (cyclizing) | H2O + 1,4-dihydroxy-2-naphthoyl-CoA(4-) <=> H(+) + 4-(2'-carboxyphenyl)-4-oxobutyryl-CoA | intracellular | 4.1.3.36 | LOC4327859 | -
MNXR60915_i: S-adenosyl-L-methionine:3-Polyprenyl-4,5-dihydroxylate 5-O-methyltransferase | S-adenosyl-L-homocysteine + 3-Polyprenyl-4-hydroxy-5-methoxybenzoate <=> S-adenosyl-L-methionine + 3-Polyprenyl-4,5-dihydroxybenzoate | intracellular | 2.1.1.114 | LOC4340157 | -
MNXR15764_i: S-adenosyl-L-methionine:3-hexaprenyl-4,5-dihydroxylate O-methyltransferase | H(+) + S-adenosyl-L-homocysteine + 3-all-trans-hexaprenyl-4-hydroxy-5-methoxybenzoate <=> S-adenosyl-L-methionine + 3-all-trans-hexaprenyl-4,5-dihydroxybenzoate | intracellular | 2.1.1.114 | LOC4340157 | -
MNXR5592_i: R07501 | H(+) + S-adenosyl-L-homocysteine + 2,3-dimethyl-6-phytyl-1,4-benzoquinol <=> S-adenosyl-L-methionine + 2-methyl-6-phytyl-1,4-benzoquinol | intracellular | 2.1.1.- | LOC4352791 | -
MNXR17347_i: R07503 | delta-tocopherol <=> 2-methyl-6-phytyl-1,4-benzoquinol | intracellular | - | LOC4329007 | -
MNXR60424_i: phytyl-diphosphate:homogentisate phytyltransferase (decarboxylating) | H(+) + homogentisate + Phytyl diphosphate <=> H(+) + diphosphate(3-) + CO(2) + 2-methyl-6-phytyl-1,4-benzoquinol | intracellular | 2.5.1.- | LOC4341663 | -
MNXR120_i: 4-Hydroxyphenylpyruvate:oxygen oxidoreductase (hydroxylating,decarboxylating) | CO(2) + homogentisate <=> 3-(4-hydroxyphenyl)pyruvate + dioxygen | intracellular | 1.13.11.27 | LOC4328425 | -
MNXR32524_i: L-tyrosine:2-oxoglutarate aminotransferase | 2-oxoglutarate + L-tyrosine zwitterion <=> 3-(4-hydroxyphenyl)pyruvate + L-glutamate | intracellular | 2.6.1.1, 2.6.1.5, 2.6.1.57, 2.6.1.9 | LOC4329098 or LOC4329101 or LOC4340970 or LOC4350712 or LOC4351017 or LOC4324941 or LOC4325621 or LOC4328828 or LOC4331017 or LOC4341252 or LOC4330482 | -
MNXR18374_i: R08773 | H2O + 2-Polyprenyl-6-methoxy-1,4-benzoquinone <=> dioxygen + 2-Polyprenyl-6-methoxyphenol | intracellular | 1.14.13.- | LOC4334721 | -
MNXR15863_i: R04982 | H2O + 2-hexaprenyl-6-methoxy-1,4-benzoquinone <=> dioxygen + 2-hexaprenyl-6-methoxyphenol | intracellular | 1.14.13.- | LOC4334721 | -
MNXR7111_i: trans-cinnamate,NADPH:oxygen oxidoreductase (4-hydroxylating) | H2O + NADP(+) + trans-4-coumarate <=> H(+) + dioxygen + (2E)-3-phenylprop-2-enoate + NADPH | intracellular | 1.14.13.11 | LOC4329324 or LOC4329329 or LOC4338409 | -
MNXR59899_i: all-trans-polyprenyl diphosphate:1,4-dihydroxy-2-naphthoate polyprenyltransferase | 1,4-dihydroxy-2-naphthoate + all-trans-Octaprenyl diphosphate <=> diphosphate(3-) + CO(2) + 2-Demethylmenaquinone | intracellular | 2.5.1.74 | LOC4331897 | -
MNXR60301_i: R06858 | 1,4-dihydroxy-2-naphthoate + Phytyl diphosphate <=> diphosphate(3-) + CO(2) + demethylphylloquinone | intracellular | 2.5.1.- | LOC4331897 | -
MNXR60922_i: all-trans-nonaprenyl-diphosphate:homogentisate nonaprenyltransferase (decarboxylating) | H(+) + homogentisate + Solanesyl diphosphate <=> H(+) + diphosphate(3-) + CO(2) + 2-methyl-6-solanyl-1,4-benzoquinol | intracellular | 2.5.1.- | LOC4329918 or LOC4335190 or LOC4343702 or LOC4351674 or LOC9271601 | -
MNXR18384_i: R08783 | plastoquinone-9 + S-adenosyl-L-homocysteine <=> S-adenosyl-L-methionine + 2-methyl-6-solanyl-1,4-benzoquinol | intracellular | 2.1.1.- | LOC4352791 | -
MNXR10355_i: S-adenosyl-L-methionine:delta-tocopherol 5-O-methyltransferase | H(+) + S-adenosyl-L-homocysteine + beta-tocopherol <=> S-adenosyl-L-methionine + delta-tocopherol | intracellular | 2.1.1.95 | LOC4330437 | -
MNXR6233_i: S-adenosyl-L-methionine:gamma-tocopherol 5-O-methyltransferase | H(+) + S-adenosyl-L-homocysteine + (+)-alpha-tocopherol <=> S-adenosyl-L-methionine + gamma-tocopherol | intracellular | 2.1.1.95 | LOC4330437 | -
MNXR60917_i: R08774 | S-adenosyl-L-homocysteine + 2-Polyprenyl-3-methyl-6-methoxy-1,4-benzoquinone <=> S-adenosyl-L-methionine + 2-Polyprenyl-6-methoxy-1,4-benzoquinone | intracellular | 2.1.1.201 | LOC4324310 | -
MNXR59752_i: R04983 | H(+) + S-adenosyl-L-homocysteine + 2-Hexaprenyl-3-methyl-6-methoxy-1,4-benzoquinone <=> S-adenosyl-L-methionine + 2-hexaprenyl-6-methoxy-1,4-benzoquinone | intracellular | 2.1.1.201 | LOC4324310 | -
MNXR60921_i: R08781 | S-adenosyl-L-homocysteine + Ubiquinone <=> S-adenosyl-L-methionine + 2-Polyprenyl-3-methyl-5-hydroxy-6-methoxy-1,4-benzoquinone | intracellular | 2.1.1.114, 2.1.1.64 | LOC4340157 | -
MNXR59338_i: S-adenosyl-L-methionine:2-hexaprenyl-3-methyl-5-hydroxy-6-methoxy-1,4-benzoquinone 3-O-methyltransferase | Ubiquinone-6 + S-adenosyl-L-homocysteine <=> S-adenosyl-L-methionine + 2-Hexaprenyl-3-methyl-5-hydroxy-6-methoxy-1,4-benzoquinone | intracellular | 2.1.1.114 | LOC4340157 | -
MNXR60376_i: S-adenosyl-L-methionine:2-nonaprenyl-3-methyl-5-hydroxy-6-methoxy-1,4-benzoquinone 3-O-methyltransferase | H(+) + S-adenosyl-L-homocysteine + Ubiquinone-9 <=> S-adenosyl-L-methionine + 3-demethylubiquinone-9 | intracellular | 2.1.1.64 | LOC4340157 | -
MNXR6222_i: R07502 | gamma-tocopherol <=> 2,3-dimethyl-6-phytyl-1,4-benzoquinol | intracellular | - | LOC4329007 | -
MNXR59756_i: Polyisopentenylpyrolinate:4-hydroxybenzoate nonaprenyltransferase | H(+) + diphosphate(3-) + 4-Hydroxy-3-polyprenylbenzoate <=> 4-hydroxybenzoate + all-trans-Polyprenyl diphosphate | intracellular | 2.5.1.-, 2.5.1.39 | LOC4345268 or LOC4345469 | -
MNXR59898_i: R05616 | all-trans-Hexaprenyl diphosphate + 4-hydroxybenzoate <=> diphosphate(3-) + 3-hexaprenyl-4-hydroxybenzoate | intracellular | 2.5.1.-, 2.5.1.39 | LOC4345268 or LOC4345469 | -
MNXR58354_i: solanesyl-diphosphate:4-hydroxybenzoate nonaprenyltransferase | H(+) + diphosphate(3-) + nonaprenyl-4-hydroxybenzoate <=> 4-hydroxybenzoate + Solanesyl diphosphate | intracellular | 2.5.1.39 | LOC4345268 or LOC4345469 | -
MNXR227_i: 4-Coumarate:CoA ligase (AMP-forming) | diphosphate(3-) + AMP + 4-coumaroyl-CoA <=> CoA + ATP + trans-4-coumarate | intracellular | 6.2.1.12 | LOC4328485 or LOC4330407 or LOC4331650 or LOC4341718 or LOC4345054 or LOC4345717 | -

Genes: LOC4327859, LOC4345268, LOC4345469, LOC4340157, LOC4328425, LOC4352791, LOC4329098, LOC4329101, LOC4340970, LOC4350712, LOC4351017, LOC4324941, LOC4325621, LOC4328828, LOC4331017, LOC4341252, LOC4330482, LOC4328485, LOC4330407, LOC4331650, LOC4341718, LOC4345054, LOC4345717, LOC4329007, LOC4331897, LOC4330437, LOC4341663, LOC4334721, LOC4324310, LOC4329918, LOC4335190, LOC4343702, LOC4351674, LOC9271601, LOC4329324, LOC4329329, LOC4338409